ABC transporters - Paraclostridium bifermentans
KEGG pathway pbif02010
Organism: Paraclostridium bifermentans (Prokaryotes > Bacteria > Clostridia > Paraclostridium)
Derived from the reference map by orthology, which does not show that the pathway is active here.
Class: Environmental Information Processing > Membrane transport

The ATP-binding cassette (ABC) transporters form one of the largest known protein families, and are widespread in bacteria, archaea, and eukaryotes. They couple ATP hydrolysis to active transport of a wide variety of substrates such as ions, sugars, lipids, sterols, peptides, proteins, and drugs. The structure of a prokaryotic ABC transporter usually consists of three components; typically two integral membrane proteins each having six transmembrane segments, two peripheral proteins that bind and hydrolyze ATP, and a periplasmic (or lipoprotein) substrate-binding protein. Many of the genes for the three components form operons as in fact observed in many bacterial and archaeal genomes. On the other hand, in a typical eukaryotic ABC transporter, the membrane spanning protein and the ATP-binding protein are fused, forming a multi-domain protein with the membrane-spanning domain (MSD) and the nucleotide-binding domain (NBD).

Interactions and regulation (reference wiring, genes placed by orthology):
- Orthophosphate is linked to the complex of pstB + pstA + pstC + KXZ80_03710 [pstS] (relation type not given).
- Taurine is linked to KXZ80_12275 [tauC] (relation type not given).
- Sodium cation is linked to the complex of KXZ80_06770 [natA] + KXZ80_06775 [natB] (relation type not given).
- Spermidine/Putrescine is linked to the complex of KXZ80_02785 [potA] + KXZ80_02790 [potB] + KXZ80_02795 [potC] + KXZ80_15720 [potD]/KXZ80_02800 [potD] (relation type not given).
- Fe3+ is linked to the complex of KXZ80_09140 [afuC] + KXZ80_09145 [afuB] + KXZ80_09150 [afuA] (relation type not given).
- Molybdate is linked to the complex of KXZ80_11615 [modC] + modB + modA/KXZ80_05380 [modA] (relation type not given).
- Bacitracin is linked to the complex of KXZ80_02275 [bceA]/KXZ80_02285 [bceA] + KXZ80_02280 [bceB]/KXZ80_02290 [bceB]/KXZ80_10420 [bceB] (relation type not given).
- L-Arginine/L-Lysine/L-Histidine is linked to the complex of KXZ80_00955 [artP] + KXZ80_00960 [artQ] + KXZ80_00965 [artR] (relation type not given).
- Maltose/Maltodextrin is linked to ugpC (relation type not given).
- Betaine/Choline/L-Proline is linked to the complex of KXZ80_05345 [opuA] + KXZ80_05350 [opuC] (relation type not given).
- Galactose oligosaccharide/Cyclomaltodextrin/Maltodextrin is linked to ugpC (relation type not given).
- Melibiose/Raffinose/Isomaltotriose is linked to ugpC (relation type not given).
- Mannitol/D-Sorbitol is linked to ugpC (relation type not given).
- Sucrose/Maltose/alpha,alpha-Trehalose is linked to ugpC (relation type not given).
- Aldotetraouronic acid is linked to the complex of KXZ80_03550 [lplC] + KXZ80_03545 [lplB] + KXZ80_03555 [lplA] (relation type not given).
- Oligopeptide is linked to the complex of KXZ80_01330 [oppF] + KXZ80_10455 [oppD]/KXZ80_01335 [oppD] + KXZ80_01340 [oppC] + KXZ80_01345 [oppB] + KXZ80_01355 [oppA] group (KXZ80_01355 [oppA], KXZ80_01360 [oppA], KXZ80_04795 [oppA], KXZ80_10140 [oppA]) (relation type not given).
- Cellobiose is linked to ugpC (relation type not given).
- alpha-1,5-L-Arabinobiose/alpha-1,5-L-Arabinotriose/alpha-1,5-L-Arabinotetraose is linked to ugpC (relation type not given).
- Chitobiose is linked to ugpC (relation type not given).
- D-Glucose/D-Mannose is linked to ugpC (relation type not given).
- Adenosine/Inosine/Uridine is linked to the complex of KXZ80_14105 [bmpA]/KXZ80_08510 [bmpA] + KXZ80_14090 [nupC] + KXZ80_14100 [nupA] + KXZ80_14095 [nupB] (relation type not given).
- AI-2/D-Ribose/D-Xylose is linked to the complex of rbsA + rbsC + rbsB (relation type not given).
- Cobalt ion is linked to the complex of cbiQ + KXZ80_14360 [cbiM] + KXZ80_14345 [cbiO] + KXZ80_14355 [cbiN] (relation type not given).
- Nickel is linked to the complex of cbiQ + KXZ80_14360 [cbiM] + KXZ80_14345 [cbiO] (relation type not given).
- Biotin is linked to KXZ80_11080 [bioY] (relation type not given).
- Biotin is linked to the complex of KXZ80_00745 [ecfT]/KXZ80_02695 [ecfT] + KXZ80_00735 [ecfA1] + KXZ80_11080 [bioY] + KXZ80_00740 [ecfA2] (relation type not given).

Genes:
- KXZ80_12275: ABC transporter permease [K15552]
- modA (KXZ80_16430): molybdate ABC transporter substrate-binding protein [K02020]
- modA (KXZ80_04840): molybdate ABC transporter substrate-binding protein [K02020]
- KXZ80_05380: hypothetical protein [K02020]
- modB (KXZ80_11620): molybdate ABC transporter permease subunit [K02018]
- modB (KXZ80_04845): molybdate ABC transporter permease subunit [K02018]
- KXZ80_11615: ATP-binding cassette domain-containing protein [K02017; EC 7.3.2.5]
- KXZ80_09150: ABC transporter substrate-binding protein [K02012]
- KXZ80_09145: iron ABC transporter permease [K02011]
- KXZ80_09140: ABC transporter ATP-binding protein [K02010; EC 7.2.2.7]
- KXZ80_15720: spermidine/putrescine ABC transporter substrate-binding protein [K11069]
- KXZ80_02800: spermidine/putrescine ABC transporter substrate-binding protein [K11069]
- KXZ80_02795: ABC transporter permease [K11070]
- KXZ80_02790: ABC transporter permease [K11071]
- KXZ80_02785: ABC transporter ATP-binding protein [K11072; EC 7.6.2.11]
- KXZ80_05350: ABC transporter permease subunit [K05845, K05846]
- KXZ80_05345: ABC transporter ATP-binding protein [K05847; EC 7.6.2.9]
- ugpC (KXZ80_04020): sn-glycerol-3-phosphate ABC transporter ATP-binding protein UgpC [K10112; EC 7.5.2.-]
- KXZ80_03555: ABC transporter substrate-binding protein [K17318]
- KXZ80_03545: sugar ABC transporter permease [K17319]
- KXZ80_03550: carbohydrate ABC transporter permease [K17320]
- KXZ80_14105: BMP family ABC transporter substrate-binding protein [K07335]
- KXZ80_08510: BMP family ABC transporter substrate-binding protein [K07335]
- KXZ80_14095: ABC transporter permease [K23535]
- KXZ80_14090: ABC transporter permease [K23536]
- KXZ80_14100: ABC transporter ATP-binding protein [K23537]
- rbsB (KXZ80_07240): ribose ABC transporter substrate-binding protein RbsB [K10439]
- rbsC (KXZ80_07235): ribose ABC transporter permease [K10440]
- rbsA (KXZ80_07230): ribose ABC transporter ATP-binding protein RbsA [K10441; EC 7.5.2.7]
- rbsD (KXZ80_07225): D-ribose pyranase [K06726; EC 5.4.99.62]
- rbsD (KXZ80_09780): D-ribose pyranase [K06726; EC 5.4.99.62]
- KXZ80_03710: phosphate ABC transporter substrate-binding protein [K02040]
- pstC (KXZ80_01675): phosphate ABC transporter permease subunit PstC [K02037]
- pstA (KXZ80_01680): phosphate ABC transporter permease PstA [K02038]
- pstB (KXZ80_01685): phosphate ABC transporter ATP-binding protein PstB [K02036; EC 7.3.2.1]
- KXZ80_00955: transporter substrate-binding domain-containing protein [K23059]
- KXZ80_00960: amino acid ABC transporter permease [K17077]
- KXZ80_00965: amino acid ABC transporter ATP-binding protein [K23060; EC 7.4.2.1]
- KXZ80_01355: hypothetical protein [K15580]
- KXZ80_01360: hypothetical protein [K15580]
- KXZ80_04795: hypothetical protein [K15580]
- KXZ80_10140: hypothetical protein [K15580]
- KXZ80_01345: ABC transporter permease [K15581]
- KXZ80_01340: ABC transporter permease [K15582]
- KXZ80_10455: ABC transporter ATP-binding protein [K15583]
- KXZ80_01335: ABC transporter ATP-binding protein [K15583]
- KXZ80_01330: ATP-binding cassette domain-containing protein [K10823]
- KXZ80_14355: energy-coupling factor ABC transporter substrate-binding protein [K02009]
- KXZ80_14360: energy-coupling factor ABC transporter permease [K02007]
- cbiQ (KXZ80_14350): cobalt ECF transporter T component CbiQ [K02008]
- KXZ80_14345: energy-coupling factor ABC transporter ATP-binding protein [K02006]
- KXZ80_11080: biotin transporter BioY [K03523]
- KXZ80_00745: energy-coupling factor transporter transmembrane protein EcfT [K16785]
- KXZ80_02695: energy-coupling factor transporter transmembrane protein EcfT [K16785]
- KXZ80_00735: energy-coupling factor transporter ATPase [K16786; EC 7.-.-.-]
- KXZ80_00740: energy-coupling factor transporter ATPase [K16787; EC 7.-.-.-]
- KXZ80_06775: ABC transporter permease [K09696]
- KXZ80_06770: ATP-binding cassette domain-containing protein [K09697; EC 7.2.2.4]
- KXZ80_02280: ABC transporter permease [K11632]
- KXZ80_02290: ABC transporter permease [K11632]
- KXZ80_10420: ABC transporter permease [K11632]
- KXZ80_02275: ABC transporter ATP-binding protein [K11631]
- KXZ80_02285: ABC transporter ATP-binding protein [K11631]
- KXZ80_06355: ABC transporter ATP-binding protein/permease [K18887]
- KXZ80_08955: ABC transporter ATP-binding protein/permease [K18887]
- KXZ80_06360: ABC transporter ATP-binding protein/permease [K18888]
- KXZ80_08950: ABC transporter ATP-binding protein/permease [K18888]

Compounds on the reference map, across all species:
Orthophosphate; L-Glutamate; D-Glucose; Heme; Manganese; Glycine; Zinc cation; L-Alanine; L-Lysine; L-Aspartate; Glutathione; Sulfate; L-Arginine; L-Glutamine; L-Serine; Copper; L-Ornithine; L-Phenylalanine; Urea; Nitrite; Sucrose; sn-Glycerol 3-phosphate; D-Fructose; Oligopeptide; Dipeptide; Choline; Glycerol; Biotin; D-Ribose; L-Leucine; Putrescine; L-Histidine; myo-Inositol; N-Acetyl-D-glucosamine; L-Proline; L-Amino acid; D-Mannose; Cobalt ion; D-Xylose; L-Valine; Cellobiose; L-Threonine; Maltose; Adenosine; Lactose; Nitrate; Taurine; Riboflavin; L-Arabinose; HCO3-; Nickel; Inosine; Uridine; Spermidine; Thiosulfate; Deoxyguanosine; D-Galacturonate; Lipopolysaccharide; Thiamine; Xylitol; Guanosine; Mannitol; L-Isoleucine; 5-Aminolevulinate; Pectate; Cytidine; Carnitine; L-Cystine; Raffinose; Erythritol; Deoxyuridine; Deoxyadenosine; Betaine; D-Sorbitol; D-Methionine; Phospholipid; Deoxycytidine; Choline sulfate; Cyclomaltodextrin; alpha,alpha-Trehalose; Orthophosphoric monoester; Hydroxyproline; Inositol 1-phosphate; 4-Trimethylammoniobutanoate; 4-Amino-5-hydroxymethyl-2-methylpyrimidine; Sodium cation; Cyanate; D-Allose; Phthalate; Xylobiose; Bacitracin; Chitobiose; Nopaline; D-Rhamnose; Xanthosine; Lipoprotein; Maltotriose; Maltodextrin; Oleandomycin; Isomaltotriose; Digalacturonate; 2-Aminoethylphosphonate; Galactose oligosaccharide; Methyl beta-D-galactoside; (E)-4-(Trimethylammonio)but-2-enoate; Octopine; Ciprofloxacin; Melibiose; Deoxyinosine; Vitamin B12; Fe(III)hydroxamate; Fe(III)dicitrate; Fe-enterobactin; Molybdate; Norfloxacin; Capsular polysaccharide; Lipo-oligosaccharide; Teichoic acid; Hemine; Sparfloxacin; Moxifloxacin; Polymyxin B; Colistin sulfate; Fe2+; Fe3+; Alkanesulfonate; Coelichelin; AI-2; Mannopine; Nickel(2+); N-Formyl-4-amino-5-aminomethyl-2-methylpyrimidine; alpha-1,5-L-Arabinobiose; alpha-1,5-L-Arabinotriose; alpha-1,5-L-Arabinotetraose; Aldotetraouronic acid; Tungstate; D-Galactofuranose; S-Methyl-L-cysteine; Maltotetraose
